Pathway: Cysteine and methionine metabolism - Corynebacterium pseudokroppenstedtii
KEGG pathway cpsk00270
Organism: Corynebacterium pseudokroppenstedtii (Prokaryotes > Bacteria > Actinomycetota > Corynebacterium)
Genes are placed on KEGG's reference pathway by orthology. The organism may not use every step.
Only part of this genome's gene assignments is listed here.
Class: Metabolism > Amino acid metabolism

Cysteine biosynthesis, serine => cysteine (module M00021, complete in this genome):
1. L-Serine <=> O-Acetyl-L-serine. L-Serine + Acetyl-CoA <=> O-Acetyl-L-serine + CoA (R00586, EC 2.3.1.30). Catalysed by serine O-acetyltransferase: epsC (Q0N40_02435).
2. O-Acetyl-L-serine + Hydrogen sulfide => L-Cysteine. O-Acetyl-L-serine + Hydrogen sulfide <=> L-Cysteine + Acetate (R00897, EC 2.5.1.47). Catalysed by cysteine synthase: cysK (Q0N40_02440).

Methionine biosynthesis, aspartate => homoserine => methionine (module M00017, partly present):
1. L-Aspartate => 4-Phospho-L-aspartate. Reaction R00480.
2. 4-Phospho-L-aspartate => L-Aspartate 4-semialdehyde. Reaction R02291.
3. L-Aspartate 4-semialdehyde <=> L-Homoserine. L-Homoserine + NAD+ <=> L-Aspartate 4-semialdehyde + NADH + H+ (R01773, EC 1.1.1.3). Catalysed by homoserine dehydrogenase: Q0N40_06765. Alternatively: L-Homoserine + NADP+ <=> L-Aspartate 4-semialdehyde + NADPH + H+ (R01775, EC 1.1.1.3). Catalysed by homoserine dehydrogenase: Q0N40_06765.
4. L-Homoserine <=> O-Succinyl-L-homoserine. Reaction R01777.
5. O-Succinyl-L-homoserine => L-Cystathionine. Reaction R03260.
6. From the product of step 3: L-Homoserine => O-Phospho-L-homoserine. ATP + L-Homoserine <=> ADP + O-Phospho-L-homoserine (R01771, EC 2.7.1.39). Catalysed by homoserine kinase: thrB (Q0N40_06760).
7. O-Phospho-L-homoserine => L-Cystathionine. Reaction R13363.
8. L-Cystathionine => L-Homocysteine. L-Cystathionine + H2O <=> L-Homocysteine + Ammonia + Pyruvate (R01286, EC 4.4.1.13). Catalysed by cysteine-S-conjugate beta-lyase: Q0N40_06975.
9. L-Homocysteine => L-Methionine. 5-Methyltetrahydrofolate + L-Homocysteine <=> Tetrahydrofolate + L-Methionine (R00946, EC 2.1.1.13). Catalysed by 5-methyltetrahydrofolate--homocysteine methyltransferase: metH (Q0N40_04915). Alternatively: 5-Methyltetrahydropteroyltri-L-glutamate + L-Homocysteine <=> Tetrahydropteroyltri-L-glutamate + L-Methionine (R04405, EC 2.1.1.14). Catalysed by 5-methyltetrahydropteroyltriglutamate--homocysteine methyltransferase: metE (Q0N40_08765).

Further reactions:
  L-Methionine => S-Adenosyl-L-methionine. Orthophosphate + Diphosphate + S-Adenosyl-L-methionine <=> ATP + L-Methionine + H2O (R00177, EC 2.5.1.6). Catalysed by S-adenosylmethionine synthetase: metK (Q0N40_05240).
  5'-Methylthioadenosine => 5-Methylthio-D-ribose. 5'-Methylthioadenosine + H2O <=> Adenine + 5-Methylthio-D-ribose (R01401, EC 3.2.2.9). Catalysed by adenosylhomocysteine nucleosidase: mtnN (Q0N40_08015).
  5'-Methylthioadenosine => S-Methyl-5-thio-D-ribose 1-phosphate. 5'-Methylthioadenosine + Orthophosphate <=> Adenine + S-Methyl-5-thio-D-ribose 1-phosphate (R01402, EC 2.4.2.28). Catalysed by purine-nucleoside/S-methyl-5'-thioadenosine phosphorylase / adenosine deaminase: pgeF (Q0N40_04075).
  S-Adenosyl-L-homocysteine => S-Ribosyl-L-homocysteine. S-Adenosyl-L-homocysteine + H2O <=> S-Ribosyl-L-homocysteine + Adenine (R00194, EC 3.2.2.9). Catalysed by adenosylhomocysteine nucleosidase: mtnN.
  L-Cysteine <=> Pyruvate. L-Cysteine + H2O <=> Hydrogen sulfide + Pyruvate + Ammonia (R00782, EC 4.4.1.13). Catalysed by cysteine-S-conjugate beta-lyase: Q0N40_06975.
  Mercaptopyruvate => Pyruvate. Mercaptopyruvate + Thioredoxin <=> Hydrogen sulfide + Pyruvate + Thioredoxin disulfide (R03105, EC 2.8.1.2). Catalysed by thiosulfate/3-mercaptopyruvate sulfurtransferase: Q0N40_04380.
  L-Cystine => Thiocysteine. L-Cystine + H2O <=> Pyruvate + Ammonia + Thiocysteine (R02408, EC 4.4.1.13). Catalysed by cysteine-S-conjugate beta-lyase: Q0N40_06975.
  O-Phospho-L-serine <=> 3-Phosphonooxypyruvate. O-Phospho-L-serine + 2-Oxoglutarate <=> 3-Phosphonooxypyruvate + L-Glutamate (R04173, EC 2.6.1.52). Catalysed by phosphoserine aminotransferase: serC (Q0N40_02565).
  3-Phosphonooxypyruvate <=> 3-Phospho-D-glycerate. 3-Phospho-D-glycerate + NAD+ <=> 3-Phosphonooxypyruvate + NADH + H+ (R01513, EC 1.1.1.95). Catalysed by D-3-phosphoglycerate dehydrogenase / 2-oxoglutarate reductase: serA (Q0N40_06500).
  O-Phospho-L-serine => L-Cysteine. O-Phospho-L-serine + Hydrogen sulfide <=> L-Cysteine + Orthophosphate (R07274, EC 2.5.1.47). Catalysed by cysteine synthase: cysK.

Modules complete in this genome:
  Cysteine biosynthesis, serine => cysteine (M00021)
